A KEGG organism pathway
Organism: Methanofervidicoccus sp. A16 (Prokaryotes > Archaea > Methanobacteriota > Methanofervidicoccus)
Projected from a reference pathway through KEGG orthologs, so not all of it need apply to this organism.

Genes
eno (CFE53_05655): phosphopyruvate hydratase [K01689; EC 4.2.1.11]
CFE53_06180: ribonuclease J [K12574; EC 3.1.-.-]

This pathway is RNA degradation - Methanofervidicoccus sp. A16.
KEGG pathway metf03018
Class: Genetic Information Processing > Folding, sorting and degradation
